Organism: Candidatus Methanoliparum sp. LAM-1, genome GCF_020885915.1 (Euryarchaeota); 2 of 16 orthologous groups of one pathway present.

- RsmA, 16S rRNA A1518 and A1519 N6-dimethyltransferase RsmA/KsgA/DIM1 (COG0030; EC 2.1.1.182): LPC15_RS02210 (WP_229235084.1, 284 aa)
  adenosine(1518)/adenosine(1519) in 16S rRNA + 4 S-adenosyl-L-methionine = N(6)-dimethyladenosine(1518)/N(6)-dimethyladenosine(1519) in 16S rRNA + 4 S-adenosyl-L-homocysteine + 4 H(+)
- Nop10, rRNA maturation protein Nop10 (COG2260): LPC15_RS05835 (WP_229234431.1, 61 aa)
Not found in this genome: RsmB (COG0144), RsmC (COG2813), RsmD (COG0742), RsmE (COG1385), RsmG (COG0357), RmsH (COG0275), RsmI (COG0313), RimM (COG0806), RsuA (COG1187), IMP4 (COG2136), YbeY (COG0319), Tsr3 (COG2042), GAR1 (COG3277), RlmE (COG0293)

Pathway or system: 16S rRNA modification.
